glycolate and glyoxylate degradation II

Organism: Oryza nivara
Source: OnivaraCyc enzyme list, placed on PMN pathways by enzyme name (computationally predicted pathway/genome database)

Identifier: GLYOXDEG-PWY
Synonyms: glyoxylate degradation
Pathway class: Glycolate Degradation
Evidence in the reference record: experimental

Summary (from the reference record of this pathway):
General background: Glycolate as an intermediate of the photorespiration pathway as well as glyoxylate an compound involved in the glyoxylate cycle are compounds that can branch off from those pathways. Both compounds are recycled as carbon and energy source in the glycolate and glyoxylate degradation (this pathway) which channels the metabolism towards the TCA cycle II (plants and fungi), the central component of carbohydrate metabolism. About the pathway: The two reactions of this pathway are embedded in other pathways as well (see photorespiration, glyoxylate cycle). The first step is catalyzed by glycolate dehydrogenase, the enzyme that oxidizes glycolate and forms glyoxylate. It has not been ruled out that the enzyme might be involved in other catalytic activities in vivo as well [PMID 14966218]. The second step is carried out by malate synthase, one of the key enzymes in the glyoxylate cycle. The enzyme has been identified in Arabidopsis and shown to be partially dispensable for lipid utilization and gluconeogenesis in Arabidopsis seedlings [PMID 15272001]. Usually the enzyme participates in storage lipid mobilization in germinating seeds and seedlings of higher plants by catalyzing the condensation of glyoxylate and acetyl coenzyme A to form malate [PMID 2914930].

Reaction steps:
1. an oxidized electron carrier + glycolate => a reduced two electron carrier + glyoxylate (EC 1.1.99.14; GLYCOLATEDEHYDRO-RXN)
   enzyme: glycolate dehydrogenase, encoded by ONIVA02G00170, ONIVA07G02580
2. acetyl-CoA + H2O + glyoxylate => H+ + (S)-malate + coenzyme A (EC 2.3.3.9; MALSYN-RXN)
   enzyme: malate synthase A, encoded by ONIVA04G14790

Genes (3): ONIVA02G00170, ONIVA07G02580, ONIVA04G14790
